Organism: Agrobacterium fabrum C58, genome GCF_000092025.1 (Alphaproteobacteria); 12 of 12 orthologous groups of one pathway present.

- ModA, ABC-type molybdate transport system, periplasmic component (COG0725): ATU_RS12470 (WP_010972401.1, 263 aa)
- ModB, ABC-type molybdate transport system, permease component (COG4149): ATU_RS12475 (WP_010972402.1, 235 aa)
- ModC, ABC-type molybdate transport system, ATPase component (COG4148): ATU_RS12480 (WP_010972403.1, 358 aa)
- MoaA, GTP 3',8-cyclase MoaA (COG2896; EC 4.1.99.22): ATU_RS08300 (WP_010971804.1, 349 aa)
  GTP + AH2 + S-adenosyl-L-methionine = (8S)-3',8-cyclo-7,8-dihydroguanosine 5'-triphosphate + 5'-deoxyadenosine + L-methionine + A + H(+)
- MoaC, Molybdenum cofactor biosynthesis enzyme MoaC (COG0315; EC 4.6.1.17): ATU_RS08270 (WP_010971801.1, 163 aa)
  (8S)-3',8-cyclo-7,8-dihydroguanosine 5'-triphosphate = cyclic pyranopterin phosphate + diphosphate
- MoaE, Molybdopterin synthase catalytic subunit MoaE (COG0314; EC 2.8.1.12): ATU_RS05560 (WP_010971413.1, 155 aa)
  2 [molybdopterin-synthase sulfur-carrier protein]-C-terminal-Gly-aminoethanethioate + cyclic pyranopterin phosphate + H2O = molybdopterin + 2 [molybdopterin-synthase sulfur-carrier protein]-C-terminal Gly-Gly + 2 H(+)
- MoaD, Molybdopterin synthase sulfur carrier subunit MoaD (COG1977; EC 2.8.1.12): ATU_RS05565 (WP_010971414.1, 84 aa)
  2 [molybdopterin-synthase sulfur-carrier protein]-C-terminal-Gly-aminoethanethioate + cyclic pyranopterin phosphate + H2O = molybdopterin + 2 [molybdopterin-synthase sulfur-carrier protein]-C-terminal Gly-Gly + 2 H(+)
- MobA, Molybdopterin-guanine dinucleotide biosynthesis protein A (COG0746; EC 2.7.7.77): ATU_RS08315 (WP_010971807.1, 218 aa)
  Mo-molybdopterin + GTP + H(+) = Mo-molybdopterin guanine dinucleotide + diphosphate
- MobB, Molybdopterin-guanine dinucleotide biosynthesis adapter protein (COG1763): ATU_RS08320 (WP_010971808.1, 171 aa)
- ThiF, Molybdopterin biosynthesis adenylyltransferase (COG0476; EC 2.7.7.80): ATU_RS00355 (WP_010970639.1, 253 aa)
  [molybdopterin-synthase sulfur-carrier protein]-C-terminal Gly-Gly + ATP + H(+) = [molybdopterin-synthase sulfur-carrier protein]-C-terminal Gly-Gly-AMP + diphosphate
- MoeA, Molybdopterin Mo-transferase (COG0303; EC 2.10.1.1): ATU_RS08275 (WP_010971802.1, 405 aa)
  adenylyl-molybdopterin + molybdate = Mo-molybdopterin + AMP + H(+)
- MoaB, Molybdopterin adenylyltransferase MoaB/MogA (COG0521; EC 2.7.7.75): ATU_RS03090 (WP_035256719.1, 179 aa)
  molybdopterin + ATP + H(+) = adenylyl-molybdopterin + diphosphate

Pathway or system: Molybdopterin biosynthesis.
